Amino acid metabolism > biosynthesis > aspartate family > aspartate-derived amino acids > isoleucine > threonine reactive imine intermediate deaminase (RidA)
Eucalyptus grandis, MapMan bin assignment (PLAZA 5.0)

Identifier: 4.1.2.2.8.1
Parent bin: Amino acid metabolism > biosynthesis > aspartate family > aspartate-derived amino acids > isoleucine

Genes assigned to this bin (2):
- Eucgr.L03176
- LOC104448237 (reactive Intermediate Deaminase A, chloroplastic)
